Lipid metabolism > lipid trafficking > endoplasmic reticulum-plasma membrane lipid transfer > endoplasmic reticulum-plasma membrane tethering protein (SYTa/b/c)
Vaccinium macrocarpon, MapMan bin assignment (PLAZA 5.0)

Identifier: 5.8.1.2
Parent bin: Lipid metabolism > lipid trafficking > endoplasmic reticulum-plasma membrane lipid transfer

Genes assigned to this bin (3):
- vmacro04367
- vmacro04864
- vmacro17355
